Pathway: Taurine and hypotaurine metabolism - Chryseotalea sp. WA131a
KEGG pathway chrw00430
Organism: Chryseotalea sp. WA131a (Prokaryotes > Bacteria > Bacteroidota > Chryseotalea)
Genes are placed on KEGG's reference pathway by orthology. The organism may not use every step.
Only part of this genome's gene assignments is listed here.
Class: Metabolism > Metabolism of other amino acids

Reactions
Taurine => 5-L-Glutamyl-taurine. (5-L-Glutamyl)-peptide + Taurine <=> Peptide + 5-L-Glutamyl-taurine (R01687, EC 2.3.2.2). Catalysed by gamma-glutamyltranspeptidase / glutathione hydrolase: ggt (KA713_07770).
